Organism: Chlamydomonas reinhardtii
Source: MapMan bin assignment (MapMan 3, JGI v5.5)

Subgroup 1 (2):
- CHLRE_01g030850v5 (uncharacterized protein)
- CHLRE_08g373250v5 (uncharacterized protein)

Synthesis (1):
CHLRE_16g654500v5

Targeting (1):
CHLRE_16g679200v5

MapMan bin: protein > degradation > ubiquitin > proteasom;protein
Parent bin: protein > degradation > ubiquitin
Child terms with annotated genes: protein > degradation > ubiquitin > proteasom;protein > degradation (2); protein > degradation > ubiquitin > proteasom;protein > synthesis (1); protein > degradation > ubiquitin > proteasom;protein > targeting (1)
